CTP biosynthesis via salvage pathway in Guptibacillus hwajinpoensis

Class: Pyrimidine metabolism. Proteins placed by automatic annotation (unreviewed entries).

Sub-pathway: CTP from cytidine
Step 1 of 3: uridine/cytidine kinase (EC 2.7.1.48). Genes: udk (AB986_17175, A0A0J6CWS4)
  uridine + ATP = UMP + ADP + H(+) [RHEA:16825]
  cytidine + ATP = CMP + ADP + H(+) [RHEA:24674]
